Pathway: RNA degradation - Silicimonas algicola
KEGG pathway salo03018
Organism: Silicimonas algicola (Prokaryotes > Bacteria > Alphaproteobacteria > Silicimonas)
Projected from a reference pathway through KEGG orthologs, so not all of it need apply to this organism.
Class: Genetic Information Processing > Folding, sorting and degradation

[Genes]
  EF888_19545: RNA pyrophosphohydrolase [K08311; EC 3.6.1.-]
  EF888_03565: ribonuclease E/G [K08300; EC 3.1.26.12]
  EF888_13160: phosphopyruvate hydratase [K01689; EC 4.2.1.11]
  pnp (EF888_01290): polyribonucleotide nucleotidyltransferase [K00962; EC 2.7.7.8]
  EF888_12630: DEAD/DEAH box helicase [K11927; EC 5.6.2.7]
  rnr (EF888_19295): ribonuclease R [K12573; EC 3.1.13.1]
  EF888_15390: DEAD/DEAH box helicase [K05592; EC 5.6.2.7]
  EF888_12885: RecQ family ATP-dependent DNA helicase [K03654; EC 5.6.2.4]
  recQ (EF888_19200): DNA helicase RecQ [K03654; EC 5.6.2.4]
  EF888_21240: transcription termination factor Rho [K03628]
  EF888_13400: ribonuclease J [K12574; EC 3.1.-.-]
  dnaK (EF888_20975): molecular chaperone DnaK [K04043]
  groL (EF888_02720): chaperonin GroEL [K04077; EC 5.6.1.7]
  EF888_12660: RNA chaperone Hfq [K03666]
  EF888_16365: RNA degradosome polyphosphate kinase [K00937; EC 2.7.4.1]
  ppk2 (EF888_03940): polyphosphate kinase 2 [K22468; EC 2.7.4.34]
  ppk2 (EF888_11450): polyphosphate kinase 2 [K22468; EC 2.7.4.34]
  EF888_21130: CCA tRNA nucleotidyltransferase [K00970; EC 2.7.7.19]
